One subsystem of EMBL GEMs Xanthomonas gardneri ICMP7383, a genome-scale metabolic model of Xanthomonas gardneri ICMP7383: 3 reactions and 1 gene.
The model file names no subsystems; reactions are grouped by the subsystem or pathway that their identifiers have in BiGG, VMH, KEGG or MetaCyc, so a group may be only a fragment of its pathway.

1. Mannase
   H2O + Mannotetraose → D-Mannose + Mannotriose (beta-1,4)  (cytosol)
   Genes: XJ27_RS24225

2. Mannase
   H2O + Mannotriose (beta-1,4) → D-Mannose + Mannobiose (beta-1,4)  (cytosol)
   Genes: XJ27_RS24225

3. Mannase
   H2O + Mannobiose (beta-1,4) → 2 D-Mannose  (cytosol)
   Genes: XJ27_RS24225

Subsystem: Mannan Metabolism